Isopentenyl diphosphate biosynthesis via DXP pathway in Halomonas urmiana

Class: Isoprenoid biosynthesis. Proteins placed by automatic annotation (unreviewed entries).

Sub-pathway: isopentenyl diphosphate from 1-deoxy-D-xylulose 5-phosphate
Step 1 of 6: 1-deoxy-D-xylulose-5-phosphate reductoisomerase (EC 1.1.1.267). Genes: dxr (FEI13_10085, A0A5R8MGF6)
  2-C-methyl-D-erythritol 4-phosphate + NADP(+) = 1-deoxy-D-xylulose 5-phosphate + NADPH + H(+) [RHEA:13717]
Step 2 of 6: 2-C-methyl-D-erythritol 4-phosphate cytidylyltransferase (EC 2.7.7.60). Genes: ispD (FEI13_13465, A0A5R8MEQ5)
  2-C-methyl-D-erythritol 4-phosphate + CTP + H(+) = 4-CDP-2-C-methyl-D-erythritol + diphosphate [RHEA:13429]
Step 3 of 6: 4-(cytidine 5'-diphospho)-2-C-methyl-D-erythritol kinase (EC 2.7.1.148). Genes: ispE (FEI13_15875, A0A5R8MCV3)
  4-CDP-2-C-methyl-D-erythritol + ATP = 4-CDP-2-C-methyl-D-erythritol 2-phosphate + ADP + H(+) [RHEA:18437]
Step 4 of 6: 2-C-methyl-D-erythritol 2,4-cyclodiphosphate synthase (EC 4.6.1.12). Genes: ispF (FEI13_13460, A0A5R8MEK3)
  4-CDP-2-C-methyl-D-erythritol 2-phosphate = 2-C-methyl-D-erythritol 2,4-cyclic diphosphate + CMP [RHEA:23864]
Step 5 of 6: (E)-4-hydroxy-3-methylbut-2-enyl-diphosphate synthase (flavodoxin) (EC 1.17.7.3). Genes: ispG (FEI13_12010, A0A5R8MFK3)
  (2E)-4-hydroxy-3-methylbut-2-enyl diphosphate + oxidized [flavodoxin] + H2O + 2 H(+) = 2-C-methyl-D-erythritol 2,4-cyclic diphosphate + reduced [flavodoxin] [RHEA:43604]
Step 6 of 6: 4-hydroxy-3-methylbut-2-enyl diphosphate reductase (EC 1.17.7.4). Genes: ispH (FEI13_11520, A0A5R8MG61)
  isopentenyl diphosphate + 2 oxidized [2Fe-2S]-[ferredoxin] + H2O = (2E)-4-hydroxy-3-methylbut-2-enyl diphosphate + 2 reduced [2Fe-2S]-[ferredoxin] + 2 H(+) [RHEA:24488]
  dimethylallyl diphosphate + 2 oxidized [2Fe-2S]-[ferredoxin] + H2O = (2E)-4-hydroxy-3-methylbut-2-enyl diphosphate + 2 reduced [2Fe-2S]-[ferredoxin] + 2 H(+) [RHEA:24825]
